Purine nucleoside salvage in Nocardioides daedukensis

Class: Purine metabolism. Proteins placed by automatic annotation (unreviewed entries).

Member: purine-nucleoside phosphorylase (EC 2.4.2.1). Genes: BJ980_003204 (A0A7Y9URW4)
  a purine 2'-deoxy-D-ribonucleoside + phosphate = a purine nucleobase + 2-deoxy-alpha-D-ribose 1-phosphate [RHEA:36431]
